glycine betaine biosynthesis III (plants)

Organism: Kalanchoe laxiflora
Source: KlaxifloraCyc enzyme list, placed on PMN pathways by enzyme name (computationally predicted pathway/genome database)

Identifier: PWY1F-353
Synonyms: glycine betaine biosynthesis
Pathway class: Betaine Biosynthesis
Linked pathways: choline -> choline biosynthesis I
Evidence in the reference record: computational

Summary (from the reference record of this pathway):
General background Glycine betaine (N,N,N-trimethylglycine) is a very efficient osmolyte found in a wide range of bacteria and plants, where it is accumulated at high cytoplasmic concentrations in response to osmotic stress, to act as an osmoprotectant. In addition to its osmoprotectant activity, glycine betaine is also a potent protectant against mutagenic compounds [PMID 12730887, 15802867] and radiation-induced damage [PMID 12841603]. Glycine betaine can either be taken up directly from the environment, or synthesized. A common biosynthesis pathway for glycine betaine is from choline, utilizing a two-step pathway with betaine aldehyde as intermediate. This pathway is conserved in bacteria and plants, but shows divergence in the enzymes involved. Gram-negative bacteria, Gram-positive bacteria and higher plants all use a betaine aldehyde dehydrogenase (EC 1.2.1.8) to catalyze the conversion of betaine aldehyde to glycine betaine. The choline-to-betaine aldehyde reaction, however, is divergent: Gram-negative bacteria such as E. coli, Pseudomonas aeruginosa, and Synorhizobium meliloti utilize a choline dehydrogenase (EC 1.1.99.1) (see glycine betaine biosynthesis I (Gram-negative bacteria)), Gram-positive bacteria, such as Bacillus subtilis, use an alcohol dehydrogenase (EC 1.1.1.1) (see glycine betaine biosynthesis II (Gram-positive bacteria)), while high plants use a choline monooxygenase (EC 1.14.15.7) (this pathway). Certain Gram-positive bacteria, such as Arthrobacter pascens and Arthrobacter globiformis, as well as the fungus Cylindrocarpon didymun, use yet another enzyme to catalyze this conversion: they use a soluble choline oxidase that catalyzes both steps (see choline degradation II). There exists at least one more variation for the synthesis of glycine betaine, which is found in several halotolerant bacteria. The pathway was found in Halorhodospira halochloris (previously known as Ectothiorhodospira halochloris) and several other organisms, which synthesize glycine betaine from glycine through a series of methylation reactions [PMID 10896953] (see glycine betaine biosynthesis IV (from glycine)). However, since methylation reactions are among the most energy-consuming processes in nature (the regeneration of one active methyl group of S-adenosylmethionine costs the cell 12 ATP equivalents), it is not surprising that this pathway is less common. About this pathway Glycine betain biosynthesis in plants differs from that in bacteria and animal. Plants convert choline to betaine aldehyde by the activity of choline monooxygenase, a Rieske type iron-sulfur-containing enzyme, whereas bacteria and animals catalyze this reaction utilizing either choline dehydrogenase or choline oxidase. The two enzymes of this pathway have been characterized in plants including spinach and sugar beet. Arabidopsis is generally considered a non-glycine betaine accumulating plant [PMID 12192001], yet data suggests the endogenous glycine betaine level can be induced by cold acclimation and water stress [PMID 11378169].

Steps:
1. choline + dioxygen + 2 reduced ferredoxin [iron-sulfur] cluster + 2 H+ => betaine aldehyde hydrate + H2O + 2 oxidized ferredoxin [iron-sulfur] cluster (EC 1.14.15.7; RXN1F-357)
   enzyme: choline monooxygenase, encoded by Kalax.0012s0114, Kalax.0333s0026
2. betaine aldehyde hydrate <=> betaine aldehyde + H2O (RXN-6268; spontaneous)
3. betaine aldehyde + NAD+ + H2O => 2 H+ + glycine betaine + NADH (EC 1.2.1.8; BADH-RXN)
   enzyme: betaine aldehyde dehydrogenase, encoded by Kalax.0056s0073, Kalax.0196s0091

Genes (4): Kalax.0012s0114, Kalax.0333s0026, Kalax.0056s0073, Kalax.0196s0091
